UDP-alpha-D-glucuronate biosynthesis in Actinomadura hallensis

Class: Nucleotide-sugar biosynthesis. Proteins placed by automatic annotation (unreviewed entries).

Sub-pathway: UDP-alpha-D-glucuronate from UDP-alpha-D-glucose
Step 1 of 1: UDP-glucose 6-dehydrogenase (EC 1.1.1.22). Genes: FHX41_0274 (A0A543I878), FHX41_5212 (A0A543ILJ1)
  UDP-alpha-D-glucose + 2 NAD(+) + H2O = UDP-alpha-D-glucuronate + 2 NADH + 3 H(+) [RHEA:23596]
